Folate metabolism in Veillonella ratti ACS-216-V-Col6b
Subsystem of AGORA 1.03 Veillonella ratti ACS-216-V-Col6b, a genome-scale metabolic model of Veillonella ratti ACS-216-V-Col6b. It holds 31 reactions and 23 genes.

- chorismate + L-glutamine → 4-amino-4-deoxychorismate + L-glutamate(1-) in the cytosol. 4-amino-4-deoxychorismate synthase (EC 2.6.1.85), encoded by 883156.3.peg.475 or 883156.3.peg.476.
- 4-amino-4-deoxychorismate → 4-Aminobenzoate + H+ + pyruvate in the cytosol. 4-aminobenzoate synthase (EC 4.1.3.38), encoded by 883156.3.peg.475 or 883156.3.peg.476.
- 2-Amino-4-hydroxy-6-hydroxymethyl-7,8-dihydropteridine + 4-Aminobenzoate → Dihydropteroate + H2O in the cytosol. dihydropteroate synthase, encoded by g.28045.CDS.1024.
- ATP + Dihydropteroate + L-glutamate(1-) → ADP + 7,8-Dihydrofolate + H+ + phosphate in the cytosol. dihydrofolate synthase (EC 6.3.2.12, 6.3.2.17), encoded by 883156.3.peg.260.
- 7,8-Dihydrofolate + NADP+ ⇌ Folate + NADPH in the cytosol. dihydrofolate reductase, encoded by g.28045.CDS.1796.
- 7,8-Dihydrofolate + H+ + NADPH ⇌ NADP+ + 5,6,7,8-Tetrahydrofolate in the cytosol. Dihydrofolate Reductase (EC 1.5.1.3), encoded by 883156.3.peg.958.
- ATP + 4 L-glutamate(1-) + 5,6,7,8-Tetrahydrofolate → pentaglutamyl folate (THF) + ADP + 3 H2O + H+ + phosphate in the cytosol. Folylpolyglutamate Synthetase, encoded by 883156.3.peg.260.
- ATP + L-glutamate(1-) + 5,6,7,8-Tetrahydrofolate → ADP + H+ + phosphate + Tetrahydrofolyl-[Glu](2) in the cytosol. TetrahydrofolateL-glutamate gamma-ligase (ADP-forming) (EC 6.3.2.17), encoded by g.28045.CDS.894 and g.28045.CDS.894.
- ATP + Formate + 5,6,7,8-Tetrahydrofolate → 10-Formyltetrahydrofolate + ADP + phosphate in the cytosol. Formate-Tetrahydrofolate Ligase, encoded by g.28045.CDS.1890.
- 10-Formyltetrahydrofolate + ATP + 4 L-glutamate(1-) → 10-formyltetrahydrofolate-[Glu](5) + ADP + 3 H2O + H+ + phosphate in the cytosol. Folylpolyglutamate Synthetase (10Fthf), encoded by g.28045.CDS.894 and g.28045.CDS.894.
- H2O + 5,10-Methenyltetrahydrofolate ⇌ 10-Formyltetrahydrofolate + H+ in the cytosol. Methenyltetrahydrofolate Cyclohydrolase (EC 1.5.1.15, 3.5.4.9), encoded by g.28045.CDS.1890 or (g.28045.CDS.301 and g.28045.CDS.301).
- 5-Formiminotetrahydrofolate + L-glutamate(1-) ⇌ N-Formimidoyl-L-glutamate + H+ + 5,6,7,8-Tetrahydrofolate in the cytosol. Glutamate formiminotransferase (EC 2.1.2.5) @ Glutamate formyltransferase, encoded by g.28045.CDS.1066 or g.28045.CDS.1876.
- Glycine + NAD+ + 5,6,7,8-Tetrahydrofolate → CO2 + 5,10-Methylenetetrahydrofolate + NADH + Ammonium in the cytosol. Glycine Cleavage System (EC 1.4.4.2, 1.8.1.4, 2.1.2.10), encoded by g.28045.CDS.655.
- 5-Methyltetrahydrofolate + NADP+ ⇌ 2 H+ + 5,10-Methylenetetrahydrofolate + NADPH in the cytosol. methylenetetrahydrofolate reductase NADPH2, encoded by g.28045.CDS.395.
- 5,10-Methylenetetrahydrofolate + NADP+ ⇌ 5,10-Methenyltetrahydrofolate + NADPH in the cytosol. Methylenetetrahydrofolate Dehydrogenase (NADP) (EC 1.5.1.5), encoded by g.28045.CDS.301 and g.28045.CDS.301.
- 5-formyltetrahydrofolate(2-) + H+ ⇌ H2O + 5,10-Methenyltetrahydrofolate in the cytosol. aminomethyltransferase, encoded by g.28045.CDS.655.
- 5-Formiminotetrahydrofolate + 2 H+ ⇌ 5,10-Methenyltetrahydrofolate + Ammonium in the cytosol. Formiminotetrahydrofolate Cyclodeaminase (Ec 4.3.1.4), encoded by g.28045.CDS.1117.
- 5-Methyltetrahydrofolate + NAD+ ⇌ 2 H+ + 5,10-Methylenetetrahydrofolate + NADH in the cytosol. 5-Methyltetrahydrofolate:NAD+ Oxidoreductase / Ec:1.5.1.20, encoded by g.28045.CDS.395.
- 4-Aminobenzoate + 6-hydroxymethyl-dihydropterin pyrophosphate → Dihydropteroate + Diphosphate in the cytosol. dihydropteroate synthase (EC 2.5.1.15), encoded by 883156.3.peg.1447.
- 2-Amino-4-hydroxy-6-hydroxymethyl-7,8-dihydropteridine diphosphate + 4-Aminobenzoate → Dihydropteroate + Diphosphate in the cytosol. dihydropteroate synthase (EC 2.5.1.15), encoded by g.28045.CDS.1024.
- 7,8-dihydroneopterin 3-triphosphate(4-) + 3 H2O → Dihydroneopterin + 2 H+ + 3 phosphate in the cytosol. alkaline phosphatase (Dihydroneopterin) (EC 3.1.3.1), encoded by g.28045.CDS.1022.
- Dihydroneopterin → 2-Amino-4-hydroxy-6-hydroxymethyl-7,8-dihydropteridine + glycolaldehyde in the cytosol. dihydroneopterin aldolase, encoded by g.28045.CDS.1905.
- 2-Amino-4-hydroxy-6-hydroxymethyl-7,8-dihydropteridine + ATP → 2-Amino-4-hydroxy-6-hydroxymethyl-7,8-dihydropteridine diphosphate + AMP + H+ in the cytosol. 2-amino-4-hydroxy-6-hydroxymethyldihydropteridine diphosphokinase, encoded by g.28045.CDS.1773.
- Dihydroneopterin → 6-hydroxymethyl dihydropterin + glycolaldehyde in the cytosol. dihydroneopterin aldolase, encoded by 883156.3.peg.1448.
- 6-hydroxymethyl dihydropterin + ATP → 6-hydroxymethyl-dihydropterin pyrophosphate + AMP + H+ in the cytosol. 6-hydroxymethyl-dihydropterin pyrophosphokinase (EC 2.7.6.3), encoded by 883156.3.peg.1449.
- meso-2,6-Diaminoheptanedioate + H2O + NADP+ ⇌ H+ + L-2-Amino-6-oxopimelate + NADPH + Ammonium in the cytosol. Meso-diaminopimelate D-dehydrogenase, encoded by g.28045.CDS.4.
- 5-formyltetrahydrofolate(2-) + ATP → ADP + 5,10-Methenyltetrahydrofolate + phosphate in the cytosol. 5-Formethyltetrahydrofolate Cyclo-Ligase (EC 6.3.3.2), encoded by g.28045.CDS.979.
- GTP + H2O → Formamidopyrimidine nucleoside triphosphate in the cytosol. GTP 7, 8-8, 9-Dihydrolase (EC 3.5.4.16), encoded by g.28045.CDS.1353.
- Formamidopyrimidine nucleoside triphosphate + H2O → 2,5-Diaminopyrimidine nucleoside triphosphate + Formate + H+ in the cytosol. Formamidopyrimidine Nucleoside Triphosphate 7, 8-8, 9-Dihydrolase (EC 3.5.4.16), encoded by g.28045.CDS.1353.
- 2,5-Diaminopyrimidine nucleoside triphosphate → 2,5-Diamino-6-(5-triphosphoryl-3,4-trihydroxy-2-oxopentyl)- amino-4-oxopyrimidine in the cytosol. GTP 7, 8-8, 9-Dihydrolase (EC 3.5.4.16), encoded by g.28045.CDS.1353.
- 7,8-dihydroneopterin 3-triphosphate(4-) + H2O → 2,5-Diamino-6-(5-triphosphoryl-3,4-trihydroxy-2-oxopentyl)- amino-4-oxopyrimidine in the cytosol. 2-Amino-4-Hydroxy-6- (Erythro-1, 2, 3-Trihydroxypropyl) Dihydropteridine Triphosphate 7, 8-8, 9-Dihydrolase (EC 3.5.4.16), encoded by g.28045.CDS.1353.